MapMan bin: Lipid metabolism > glycerolipid biosynthesis > diacylglycerol > phosphatidate phosphatase (LPP-beta)
Species: Davidia involucrata
Database: MapMan bin assignment (PLAZA 5.0)
Identifier: 5.2.2.2
Parent bin: Lipid metabolism > glycerolipid biosynthesis > diacylglycerol

Genes assigned to this bin (1):
- Dinv21611
